Selenocysteinyl-tRNA(Sec) biosynthesis in Methanofollis formosanus

Class: Aminoacyl-tRNA biosynthesis. Proteins placed by automatic annotation (unreviewed entries).

Sub-pathway: L-seryl-tRNA(Sec) from L-serine and tRNA(Sec)
Step 1 of 1: serine--tRNA ligase (EC 6.1.1.11). Genes: serS (E2N92_11780, A0A8G1EHC0)
  tRNA(Sec) + L-serine + ATP = L-seryl-tRNA(Sec) + AMP + diphosphate + H(+) [RHEA:42580]
  tRNA(Ser) + L-serine + ATP = L-seryl-tRNA(Ser) + AMP + diphosphate + H(+) [RHEA:12292]
